A KEGG organism pathway
Organism: Clostridium taeniosporum (Prokaryotes > Bacteria > Clostridia > Clostridium)
Derived from the reference map by orthology, which does not show that the pathway is active here.

Reaction sequence 1 (genes listed for only part of it):
1) D-Fructose 6-phosphate <=> D-Mannose 6-phosphate. D-Mannose 6-phosphate <=> D-Fructose 6-phosphate (R00772, EC 5.3.1.8). Catalysed by mannose-6-phosphate isomerase: BGI42_12315.
2) D-Mannose 6-phosphate <=> D-Mannose 1-phosphate. Reaction R01818. No gene is listed for this step.
3) D-Mannose 1-phosphate => GDP-mannose. GTP + D-Mannose 1-phosphate <=> Diphosphate + GDP-mannose (R00885, EC 2.7.7.13). Catalysed by mannose-1-phosphate guanylyltransferase: BGI42_01650.

Further reactions:
* D-Fructose => D-Fructose 6-phosphate. ATP + D-Fructose <=> ADP + D-Fructose 6-phosphate (R00760, EC 2.7.1.4). Catalysed by fructokinase: BGI42_14075, BGI42_11600.
* D-Fructose 6-phosphate => D-Fructose 1,6-bisphosphate. ATP + D-Fructose 6-phosphate <=> ADP + D-Fructose 1,6-bisphosphate (R00756, EC 2.7.1.11). Catalysed by 6-phosphofructokinase 1: pfkA (BGI42_13300); ATP-dependent phosphofructokinase / diphosphate-dependent phosphofructokinase: BGI42_03650.
* D-Fructose 1,6-bisphosphate => D-Fructose 6-phosphate. D-Fructose 1,6-bisphosphate + H2O <=> D-Fructose 6-phosphate + Orthophosphate (R00762, EC 3.1.3.11). Catalysed by fructose-1,6-bisphosphatase III: BGI42_10015.
* D-Fructose 6-phosphate <=> D-Fructose 1,6-bisphosphate. Diphosphate + D-Fructose 6-phosphate <=> Orthophosphate + D-Fructose 1,6-bisphosphate (R00764, EC 2.7.1.90). Catalysed by ATP-dependent phosphofructokinase / diphosphate-dependent phosphofructokinase: BGI42_03650.
* D-Fructose 1,6-bisphosphate <=> D-Glyceraldehyde 3-phosphate. D-Fructose 1,6-bisphosphate <=> Glycerone phosphate + D-Glyceraldehyde 3-phosphate (R01068, EC 4.1.2.13). Catalysed by fructose-bisphosphate aldolase, class II: BGI42_05985, fba (BGI42_12290).
* D-Glyceraldehyde 3-phosphate <=> Glycerone phosphate (R01015, EC 5.3.1.1). Catalysed by triosephosphate isomerase (TIM): BGI42_12035.
* D-Fructose 1-phosphate <=> Glycerone phosphate + D-Glyceraldehyde (R02568, EC 4.1.2.13). Catalysed by fructose-bisphosphate aldolase, class II: BGI42_05985, fba.
* D-Fructose 1-phosphate => D-Fructose 1,6-bisphosphate. ATP + D-Fructose 1-phosphate <=> ADP + D-Fructose 1,6-bisphosphate (R13203, EC 2.7.1.56). Catalysed by 1-phosphofructokinase: pfkB (BGI42_08890).
* D-Fructose => D-Fructose 1-phosphate. Protein N(pi)-phospho-L-histidine + D-Fructose <=> Protein histidine + D-Fructose 1-phosphate (R03232, EC 2.7.1.202). Catalysed by fructose PTS system EIIBC or EIIC component: BGI42_08885.
* D-Mannose => D-Mannose 6-phosphate. Protein N(pi)-phospho-L-histidine + D-Mannose <=> Protein histidine + D-Mannose 6-phosphate (R02630, EC 2.7.1.191). Catalysed by mannose PTS system EIIAB component: BGI42_03295; mannose PTS system EIIC component: BGI42_03300; mannose PTS system EIID component: BGI42_03305.
* D-Sorbitol <=> D-Fructose. D-Sorbitol + NAD+ <=> D-Fructose + NADH + H+ (R00875, EC 1.1.1.14). Catalysed by L-iditol 2-dehydrogenase: BGI42_11610.
* D-Sorbitol => Sorbitol 6-phosphate. Protein N(pi)-phospho-L-histidine + D-Sorbitol <=> Protein histidine + Sorbitol 6-phosphate (R05820, EC 2.7.1.198). Catalysed by glucitol/sorbitol PTS system EIIA component: BGI42_01795; glucitol/sorbitol PTS system EIIB component: BGI42_15805, BGI42_15810; glucitol/sorbitol PTS system EIIC component: srlA (BGI42_01785).
* Sorbitol 6-phosphate <=> D-Fructose 6-phosphate. Sorbitol 6-phosphate + NAD+ <=> D-Fructose 6-phosphate + NADH + H+ (R07133, EC 1.1.1.140). Catalysed by sorbitol-6-phosphate 2-dehydrogenase: BGI42_01800.
* D-Allose 6-phosphate <=> D-Allulose 6-phosphate (R09030, EC 5.3.1.6). Catalysed by ribose 5-phosphate isomerase B: rpiB (BGI42_02200).

Name of this pathway: Fructose and mannose metabolism - Clostridium taeniosporum
KEGG pathway ctae00051
Class: Metabolism > Carbohydrate metabolism
